Coenzyme F420 biosynthesis in Natronobacterium texcoconense

Class: Cofactor biosynthesis. Proteins placed by automatic annotation (unreviewed entries).

Member: coenzyme F420-0:L-glutamate ligase (EC 6.3.2.31); coenzyme F420-1:gamma-L-glutamate ligase (EC 6.3.2.34). Genes: cofE (SAMN04489842_3705, A0A1H1IQ35)
  oxidized coenzyme F420-0 + GTP + L-glutamate = oxidized coenzyme F420-1 + GDP + phosphate + H(+) [RHEA:30555]
  oxidized coenzyme F420-1 + GTP + L-glutamate = oxidized coenzyme F420-2 + GDP + phosphate + H(+) [RHEA:30523]
Member: 2-phospho-L-lactate guanylyltransferase (EC 2.7.7.68). Genes: cofC (SAMN04489842_0281, A0A1H0ZH07)
  (2S)-2-phospholactate + GTP + H(+) = (2S)-lactyl-2-diphospho-5'-guanosine + diphosphate [RHEA:63424]
Member: 2-phospho-L-lactate transferase (EC 2.7.8.28). Genes: cofD (SAMN04489842_1334, A0A1H1CAJ1)
  (2S)-lactyl-2-diphospho-5'-guanosine + 7,8-didemethyl-8-hydroxy-5-deazariboflavin = oxidized coenzyme F420-0 + GMP + H(+) [RHEA:63444]
Other members. Genes: SAMN04489842_0811 (A0A1H1AU05)
